D-alanine biosynthesis in Desulfosporosinus orientis DSM 765

Class: Amino-acid biosynthesis. Proteins placed by automatic annotation (unreviewed entries).

Sub-pathway: D-alanine from L-alanine
Step 1 of 1: alanine racemase (EC 5.1.1.1). Genes: Desor_0521 (G7WA85), Desor_5546 (G7WHJ9)
  L-alanine = D-alanine [RHEA:20249]
